A KEGG organism pathway
Organism: Cycloclasticus sp. P1 (Prokaryotes > Bacteria > other Gammaproteobacteria > Cycloclasticus)
Projected from a reference pathway through KEGG orthologs, so not all of it need apply to this organism.

Reactions
* Toluene => Benzyl alcohol. Benzyl alcohol + 2 Oxidized ferredoxin + H2O <=> Toluene + Oxygen + 2 Reduced ferredoxin + 2 H+ (R02550, EC 1.14.15.26, 1.14.13.-). Catalysed by toluene monooxygenase electron transfer component: Q91_2220.
* Benzyl alcohol => Benzaldehyde. Benzyl alcohol + NAD+ <=> Benzaldehyde + NADH + H+ (R01763, EC 1.1.1.90). Catalysed by aryl-alcohol dehydrogenase: xylB1 (Q91_1897), xylB2 (Q91_1901).
* Toluene => 3-Cresol. Toluene + Oxygen + NADPH + H+ <=> 3-Cresol + NADP+ + H2O (R03562, EC 1.14.13.-). Catalysed by toluene monooxygenase electron transfer component: Q91_2220.
* Toluene => 4-Cresol. Toluene + NADH + H+ + Oxygen <=> 4-Cresol + NAD+ + H2O (R05666, EC 1.14.13.236). Catalysed by toluene monooxygenase electron transfer component: Q91_2220.
* 4-Cresol => 4-Hydroxybenzaldehyde. 4-Cresol + 4 Oxidized azurin + H2O <=> 4-Hydroxybenzaldehyde + 4 Reduced azurin + 4 H+ (R02675, EC 1.17.9.1). Catalysed by 4-cresol dehydrogenase (hydroxylating) flavoprotein subunit: Q91_0490, Q91_0494.
* 2,4-Dimethylphenol => 4-Hydroxy-3-methylbenzaldehyde. 2,4-Dimethylphenol + 4 Oxidized azurin + H2O <=> 4-Hydroxy-3-methylbenzaldehyde + 4 Reduced azurin + 4 H+ (R11194, EC 1.17.9.1). Catalysed by 4-cresol dehydrogenase (hydroxylating) flavoprotein subunit: Q91_0490, Q91_0494.

This pathway is Toluene degradation - Cycloclasticus sp. P1.
KEGG pathway cyq00623
Class: Metabolism > Xenobiotics biodegradation and metabolism
